# Turdus pilaris

Carbohydrate-active enzymes of this genome, by CAZy family (locus or protein name [GenBank protein]).
Taxonomy ID: 357736
Lineage: cellular organisms; Eukaryota; Opisthokonta; Metazoa; Eumetazoa; Bilateria; Deuterostomia; Chordata; Craniata; Vertebrata; Gnathostomata; Teleostomi; Euteleostomi; Sarcopterygii; Dipnotetrapodomorpha; Tetrapoda; Amniota; Sauropsida; Sauria; Archelosauria; Archosauria; Dinosauria; Saurischia; Theropoda; Coelurosauria; Aves; Neognathae; Neoaves; Telluraves; Australaves; Passeriformes; Turdidae; Turdus
Glycoside Hydrolases (GH) in 135 proteins; GlycosylTransferases (GT) in 363 proteins; Polysaccharide Lyases (PL) in 2 proteins; Carbohydrate Esterases (CE) in 4 proteins; Auxiliary Activitys (AA) in 2 proteins; Carbohydrate-Binding Modules (CBM) in 77 proteins

GH1 (4): BTUPI1EN1_LOCUS3481 [CAN4461663.1]; BTUPI1EN1_LOCUS13235 (fragment) [CAN4471417.1]; BTUPI1EN2_LOCUS3290 [CAN4430500.1]; BTUPI1EN2_LOCUS12623 (fragment) [CAN4449326.1]
GH1+GH1 (4): BTUPI1EN2_LOCUS12582 [CAN4449285.1]; BTUPI1EN2_LOCUS6745 [CAN4442747.1]; BTUPI1EN1_LOCUS7068 [CAN4465250.1]; BTUPI1EN1_LOCUS13193 [CAN4471375.1]
GH2 (4): BTUPI1EN2_LOCUS7886 [CAN4444589.1]; BTUPI1EN1_LOCUS12843 [CAN4471025.1]; BTUPI1EN1_LOCUS8275 [CAN4466457.1]; BTUPI1EN2_LOCUS12232 [CAN4448935.1]
GH3 (2): BTUPI1EN1_LOCUS9581 [CAN4467763.1]; BTUPI1EN2_LOCUS9102 [CAN4445805.1]
GH13 (4): BTUPI1EN2_LOCUS16455 [CAN4453158.1]; BTUPI1EN1_LOCUS17241 [CAN4475423.1]; BTUPI1EN1_LOCUS11242 [CAN4469424.1]; BTUPI1EN2_LOCUS10736 [CAN4447439.1]
GH13+GH133 (2): BTUPI1EN2_LOCUS16477 [CAN4453180.1]; BTUPI1EN1_LOCUS17263 [CAN4475445.1]
GH18 (4): BTUPI1EN2_LOCUS16561 [CAN4453264.1]; BTUPI1EN1_LOCUS9872 [CAN4468054.1]; BTUPI1EN2_LOCUS9371 [CAN4446074.1]; BTUPI1EN1_LOCUS17348 [CAN4475530.1]
GH18+CBM14 (2): BTUPI1EN2_LOCUS9370 [CAN4446073.1]; BTUPI1EN1_LOCUS9873 [CAN4468055.1]
GH20 (7): BTUPI1EN2_LOCUS4627 [CAN4433518.1]; BTUPI1EN1_LOCUS6275 [CAN4464457.1]; BTUPI1EN1_LOCUS3775 [CAN4461957.1]; BTUPI1EN2_LOCUS5965 [CAN4439983.1]; BTUPI1EN1_LOCUS4952 [CAN4463134.1]; BTUPI1EN1_LOCUS17909 [CAN4476091.1]; BTUPI1EN2_LOCUS3580 [CAN4431080.1]
GH22 (2): BTUPI1EN2_LOCUS9494 [CAN4446197.1]; BTUPI1EN1_LOCUS9738 [CAN4467920.1]
GH23 (2): BTUPI1EN2_LOCUS7052 [CAN4443599.1]; BTUPI1EN1_LOCUS6748 [CAN4464930.1]
GH27 (4): BTUPI1EN2_LOCUS13575 [CAN4450278.1]; BTUPI1EN1_LOCUS4210 [CAN4462392.1]; BTUPI1EN1_LOCUS14245 [CAN4472427.1]; BTUPI1EN2_LOCUS3734 [CAN4431469.1]
GH29 (4): BTUPI1EN2_LOCUS11057 [CAN4447760.1]; BTUPI1EN1_LOCUS9488 [CAN4467670.1]; BTUPI1EN1_LOCUS11589 [CAN4469771.1]; BTUPI1EN2_LOCUS9160 [CAN4445863.1]
GH30 (4): BTUPI1EN1_LOCUS10358 [CAN4468540.1]; BTUPI1EN2_LOCUS10117 [CAN4446820.1]; BTUPI1EN2_LOCUS10118 [CAN4446821.1]; BTUPI1EN1_LOCUS10357 [CAN4468539.1]
GH31 (12): BTUPI1EN1_LOCUS4848 [CAN4463030.1]; BTUPI1EN2_LOCUS4726 [CAN4433784.1]; BTUPI1EN1_LOCUS14378 [CAN4472560.1]; BTUPI1EN1_LOCUS6105 [CAN4464287.1]; BTUPI1EN1_LOCUS18183 [CAN4476365.1]; BTUPI1EN1_LOCUS18182 [CAN4476364.1]; BTUPI1EN2_LOCUS5800 [CAN4439688.1]; BTUPI1EN2_LOCUS13702 [CAN4450405.1]; BTUPI1EN2_LOCUS14475 [CAN4451178.1]; BTUPI1EN1_LOCUS15176 [CAN4473358.1]; BTUPI1EN2_LOCUS14836 [CAN4451539.1]; BTUPI1EN1_LOCUS15549 [CAN4473731.1]
GH31+GH31 (2): BTUPI1EN2_LOCUS2257 [CAN4428602.1]; BTUPI1EN1_LOCUS2403 [CAN4460585.1]
GH33 (6): BTUPI1EN2_LOCUS1920 [CAN4428265.1]; BTUPI1EN1_LOCUS2043 [CAN4460225.1]; BTUPI1EN2_LOCUS1978 [CAN4428323.1]; BTUPI1EN1_LOCUS2105 [CAN4460287.1]; BTUPI1EN1_LOCUS7793 (fragment) [CAN4465975.1]; BTUPI1EN2_LOCUS6043 (fragment) [CAN4440211.1]
GH35 (6): BTUPI1EN2_LOCUS8921 [CAN4445624.1]; BTUPI1EN1_LOCUS9271 [CAN4467453.1]; BTUPI1EN1_LOCUS1292 [CAN4459474.1]; BTUPI1EN1_LOCUS15972 [CAN4474154.1]; BTUPI1EN2_LOCUS15409 [CAN4452112.1]; BTUPI1EN2_LOCUS1221 [CAN4426543.1]
GH38 (7): BTUPI1EN1_LOCUS3417 [CAN4461599.1]; BTUPI1EN1_LOCUS18403 [CAN4476585.1]; BTUPI1EN2_LOCUS3238 [CAN4430396.1]; BTUPI1EN2_LOCUS3625 [CAN4431170.1]; BTUPI1EN2_LOCUS12679 [CAN4449382.1]; BTUPI1EN1_LOCUS3821 [CAN4462003.1]; BTUPI1EN1_LOCUS13293 [CAN4471475.1]
GH39 (1): BTUPI1EN1_LOCUS18753 [CAN4476935.1]
GH47 (14): BTUPI1EN2_LOCUS6395 [CAN4441502.1]; BTUPI1EN2_LOCUS11196 [CAN4447899.1]; BTUPI1EN1_LOCUS7429 [CAN4465611.1]; BTUPI1EN1_LOCUS8117 [CAN4466299.1]; BTUPI1EN2_LOCUS9209 [CAN4445912.1]; BTUPI1EN1_LOCUS5488 [CAN4463670.1]; BTUPI1EN1_LOCUS11743 [CAN4469925.1]; BTUPI1EN2_LOCUS7435 [CAN4444138.1]; BTUPI1EN1_LOCUS3373 [CAN4461555.1]; BTUPI1EN1_LOCUS17181 [CAN4475363.1]; BTUPI1EN2_LOCUS3193 [CAN4430120.1]; BTUPI1EN2_LOCUS16400 [CAN4453103.1]; BTUPI1EN1_LOCUS9465 [CAN4467647.1]; BTUPI1EN2_LOCUS5199 [CAN4435612.1]
GH56 (7): BTUPI1EN1_LOCUS3112 [CAN4461294.1]; BTUPI1EN1_LOCUS3162 [CAN4461344.1]; BTUPI1EN2_LOCUS2955 [CAN4429860.1]; BTUPI1EN2_LOCUS2956 [CAN4429862.1]; BTUPI1EN1_LOCUS13992 [CAN4472174.1]; BTUPI1EN2_LOCUS13330 [CAN4450033.1]; BTUPI1EN1_LOCUS3111 [CAN4461293.1]
GH59 (2): BTUPI1EN1_LOCUS14902 [CAN4473084.1]; BTUPI1EN2_LOCUS14214 [CAN4450917.1]
GH63 (2): BTUPI1EN1_LOCUS13371 [CAN4471553.1]; BTUPI1EN2_LOCUS12753 [CAN4449456.1]
GH65 (2): BTUPI1EN1_LOCUS15538 [CAN4473720.1]; BTUPI1EN2_LOCUS14825 [CAN4451528.1]
GH79 (4): BTUPI1EN1_LOCUS16619 [CAN4474801.1]; BTUPI1EN2_LOCUS12125 [CAN4448828.1]; BTUPI1EN1_LOCUS12729 [CAN4470911.1]; BTUPI1EN2_LOCUS15850 [CAN4452553.1]
GH84 (4): BTUPI1EN1_LOCUS13389 [CAN4471571.1]; BTUPI1EN2_LOCUS12770 [CAN4449473.1]; BTUPI1EN1_LOCUS16586 [CAN4474768.1]; BTUPI1EN2_LOCUS15817 [CAN4452520.1]
GH85 (2): BTUPI1EN1_LOCUS6118 [CAN4464300.1]; BTUPI1EN2_LOCUS5810 [CAN4439731.1]
GH89 (2): BTUPI1EN2_LOCUS8526 [CAN4445229.1]; BTUPI1EN1_LOCUS9009 [CAN4467191.1]
GH99 (2): BTUPI1EN1_LOCUS11879 [CAN4470061.1]; BTUPI1EN2_LOCUS11322 [CAN4448025.1]
GH116 (1): BTUPI1EN1_LOCUS18142 [CAN4476324.1]
GHnc (2): BTUPI1EN1_LOCUS15336 [CAN4473518.1]; BTUPI1EN2_LOCUS14634 [CAN4451337.1]
GHnc+GH1+GH1+GH1 (2): BTUPI1EN2_LOCUS15548 [CAN4452251.1]; BTUPI1EN1_LOCUS15825 [CAN4474007.1]
GT1 (21): BTUPI1EN2_LOCUS3710 [CAN4431445.1]; BTUPI1EN2_LOCUS15051 (fragment) [CAN4451754.1]; BTUPI1EN1_LOCUS16344 [CAN4474526.1]; BTUPI1EN2_LOCUS15049 (fragment) [CAN4451752.1]; BTUPI1EN2_LOCUS15048 (fragment) [CAN4451751.1]; BTUPI1EN1_LOCUS12908 [CAN4471090.1]; BTUPI1EN2_LOCUS15050 (fragment) [CAN4451753.1]; BTUPI1EN1_LOCUS16345 (fragment) [CAN4474527.1]; BTUPI1EN1_LOCUS12625 [CAN4470807.1]; BTUPI1EN1_LOCUS16348 (fragment) [CAN4474530.1]; BTUPI1EN2_LOCUS16492 [CAN4453195.1]; BTUPI1EN1_LOCUS16347 (fragment) [CAN4474529.1]; BTUPI1EN1_LOCUS16346 (fragment) [CAN4474528.1]; BTUPI1EN1_LOCUS16746 [CAN4474928.1]; BTUPI1EN2_LOCUS12028 [CAN4448731.1]; BTUPI1EN2_LOCUS12297 [CAN4449000.1]; BTUPI1EN1_LOCUS4238 [CAN4462420.1]; BTUPI1EN1_LOCUS16349 (fragment) [CAN4474531.1]; BTUPI1EN2_LOCUS15052 [CAN4451755.1]; BTUPI1EN2_LOCUS15971 [CAN4452674.1]; BTUPI1EN1_LOCUS17275 [CAN4475457.1]
GT2 (10): BTUPI1EN2_LOCUS4908 [CAN4435291.1]; BTUPI1EN1_LOCUS5174 [CAN4463356.1]; BTUPI1EN2_LOCUS5976 [CAN4439994.1]; BTUPI1EN2_LOCUS6761 [CAN4442774.1]; BTUPI1EN2_LOCUS2373 [CAN4428739.1]; BTUPI1EN1_LOCUS2946 [CAN4461128.1]; BTUPI1EN1_LOCUS249 [CAN4458431.1]; BTUPI1EN1_LOCUS7054 [CAN4465236.1]; BTUPI1EN2_LOCUS246 [CAN4424354.1]; BTUPI1EN1_LOCUS6287 [CAN4464469.1]
GT3 (2): BTUPI1EN2_LOCUS13090 [CAN4449793.1]; BTUPI1EN1_LOCUS13734 [CAN4471916.1]
GT4 (8): BTUPI1EN2_LOCUS7188 [CAN4443735.1]; BTUPI1EN1_LOCUS5962 [CAN4464144.1]; BTUPI1EN2_LOCUS5291 [CAN4436057.1]; BTUPI1EN2_LOCUS726 (fragment) [CAN4425095.1]; BTUPI1EN1_LOCUS7023 [CAN4465205.1]; BTUPI1EN1_LOCUS766 (fragment) [CAN4458948.1]; BTUPI1EN1_LOCUS6599 [CAN4464781.1]; BTUPI1EN2_LOCUS6788 [CAN4442801.1]
GT6 (2): BTUPI1EN2_LOCUS8579 [CAN4445282.1]; BTUPI1EN1_LOCUS8957 [CAN4467139.1]
GT7 (21): BTUPI1EN1_LOCUS17399 [CAN4475581.1]; BTUPI1EN2_LOCUS12291 [CAN4448994.1]; BTUPI1EN2_LOCUS4894 [CAN4435263.1]; BTUPI1EN1_LOCUS10466 [CAN4468648.1]; BTUPI1EN2_LOCUS14827 [CAN4451530.1]; BTUPI1EN1_LOCUS5155 [CAN4463337.1]; BTUPI1EN2_LOCUS16612 [CAN4453315.1]; BTUPI1EN1_LOCUS12902 [CAN4471084.1]; BTUPI1EN1_LOCUS13509 [CAN4471691.1]; BTUPI1EN1_LOCUS4595 [CAN4462777.1]; BTUPI1EN1_LOCUS15540 [CAN4473722.1]; BTUPI1EN2_LOCUS4364 [CAN4432504.1]; BTUPI1EN2_LOCUS573 [CAN4424878.1]; BTUPI1EN2_LOCUS16037 [CAN4452740.1]; BTUPI1EN2_LOCUS12883 [CAN4449586.1]; BTUPI1EN1_LOCUS7537 [CAN4465719.1]; BTUPI1EN2_LOCUS6310 [CAN4440917.1]; BTUPI1EN1_LOCUS16814 [CAN4474996.1]; BTUPI1EN1_LOCUS18687 [CAN4476869.1]; BTUPI1EN2_LOCUS9873 [CAN4446576.1]; BTUPI1EN1_LOCUS600 [CAN4458782.1]
GT8 (14): BTUPI1EN2_LOCUS13422 [CAN4450125.1]; BTUPI1EN2_LOCUS3174 [CAN4430101.1]; BTUPI1EN2_LOCUS6991 [CAN4443456.1]; BTUPI1EN1_LOCUS14083 [CAN4472265.1]; BTUPI1EN1_LOCUS6815 [CAN4464997.1]; BTUPI1EN1_LOCUS3125 [CAN4461307.1]; BTUPI1EN2_LOCUS2087 [CAN4428432.1]; BTUPI1EN1_LOCUS3353 [CAN4461535.1]; BTUPI1EN2_LOCUS2331 [CAN4428676.1]; BTUPI1EN2_LOCUS13129 [CAN4449832.1]; BTUPI1EN1_LOCUS13775 [CAN4471957.1]; BTUPI1EN1_LOCUS2476 [CAN4460658.1]; BTUPI1EN1_LOCUS2218 [CAN4460400.1]; BTUPI1EN2_LOCUS2968 [CAN4429886.1]
GT8+GT49 (4): BTUPI1EN1_LOCUS14116 [CAN4472298.1]; BTUPI1EN2_LOCUS13459 [CAN4450162.1]; BTUPI1EN1_LOCUS15232 [CAN4473414.1]; BTUPI1EN2_LOCUS14528 [CAN4451231.1]
GT10 (9): BTUPI1EN1_LOCUS7220 [CAN4465402.1]; BTUPI1EN2_LOCUS11321 [CAN4448024.1]; BTUPI1EN1_LOCUS8108 [CAN4466290.1]; BTUPI1EN2_LOCUS6615 [CAN4442478.1]; BTUPI1EN2_LOCUS7445 [CAN4444148.1]; BTUPI1EN1_LOCUS16769 [CAN4474951.1]; BTUPI1EN1_LOCUS11878 [CAN4470060.1]; BTUPI1EN1_LOCUS18764 [CAN4476946.1]; BTUPI1EN2_LOCUS15992 [CAN4452695.1]
GT12 (2): BTUPI1EN1_LOCUS12500 [CAN4470682.1]; BTUPI1EN2_LOCUS11900 [CAN4448603.1]
GT13 (2): BTUPI1EN2_LOCUS16653 [CAN4453356.1]; BTUPI1EN1_LOCUS17439 [CAN4475621.1]
GT14 (8): BTUPI1EN2_LOCUS4800 [CAN4434189.1]; BTUPI1EN2_LOCUS5876 [CAN4439894.1]; BTUPI1EN1_LOCUS3720 [CAN4461902.1]; BTUPI1EN1_LOCUS6182 [CAN4464364.1]; BTUPI1EN1_LOCUS17753 [CAN4475935.1]; BTUPI1EN1_LOCUS17915 [CAN4476097.1]; BTUPI1EN1_LOCUS4771 [CAN4462953.1]; BTUPI1EN2_LOCUS3527 [CAN4430974.1]
GT16 (2): BTUPI1EN2_LOCUS13930 [CAN4450633.1]; BTUPI1EN1_LOCUS14619 [CAN4472801.1]
GT17 (2): BTUPI1EN1_LOCUS14200 [CAN4472382.1]; BTUPI1EN2_LOCUS13535 [CAN4450238.1]
GT18 (4): BTUPI1EN1_LOCUS15836 [CAN4474018.1]; BTUPI1EN1_LOCUS6260 [CAN4464442.1]; BTUPI1EN2_LOCUS15538 [CAN4452241.1]; BTUPI1EN2_LOCUS5953 [CAN4439971.1]
GT21 (1): BTUPI1EN1_LOCUS18641 [CAN4476823.1]
GT22 (8): BTUPI1EN2_LOCUS13683 [CAN4450386.1]; BTUPI1EN2_LOCUS3474 (fragment) [CAN4430868.1]; BTUPI1EN1_LOCUS9323 [CAN4467505.1]; BTUPI1EN2_LOCUS2079 [CAN4428424.1]; BTUPI1EN2_LOCUS8869 [CAN4445572.1]; BTUPI1EN1_LOCUS2210 [CAN4460392.1]; BTUPI1EN1_LOCUS3666 [CAN4461848.1]; BTUPI1EN1_LOCUS14362 [CAN4472544.1]
GT23 (2): BTUPI1EN1_LOCUS15268 [CAN4473450.1]; BTUPI1EN2_LOCUS14563 [CAN4451266.1]
GT24 (4): BTUPI1EN1_LOCUS6870 [CAN4465052.1]; BTUPI1EN2_LOCUS1879 [CAN4428224.1]; BTUPI1EN2_LOCUS6938 [CAN4443358.1]; BTUPI1EN1_LOCUS1996 [CAN4460178.1]
GT25 (4): BTUPI1EN1_LOCUS8000 [CAN4466182.1]; BTUPI1EN1_LOCUS17185 [CAN4475367.1]; BTUPI1EN2_LOCUS7548 [CAN4444251.1]; BTUPI1EN2_LOCUS16404 [CAN4453107.1]
GT27 (3): BTUPI1EN2_LOCUS15602 [CAN4452305.1]; BTUPI1EN2_LOCUS14951 [CAN4451654.1]; BTUPI1EN2_LOCUS12422 (fragment) [CAN4449125.1]
GT27+CBM13 (32): BTUPI1EN2_LOCUS11915 [CAN4448618.1]; BTUPI1EN2_LOCUS5456 [CAN4436529.1]; BTUPI1EN1_LOCUS1762 [CAN4459944.1]; BTUPI1EN2_LOCUS12423 (fragment) [CAN4449126.1]; BTUPI1EN1_LOCUS11462 [CAN4469644.1]; BTUPI1EN2_LOCUS15363 [CAN4452066.1]; BTUPI1EN2_LOCUS751 [CAN4425239.1]; BTUPI1EN2_LOCUS782 [CAN4425456.1]; BTUPI1EN1_LOCUS13922 [CAN4472104.1]; BTUPI1EN1_LOCUS13024 [CAN4471206.1]; BTUPI1EN2_LOCUS14420 [CAN4451123.1]; BTUPI1EN1_LOCUS1407 [CAN4459589.1]; BTUPI1EN1_LOCUS15770 [CAN4473952.1]; BTUPI1EN1_LOCUS13026 [CAN4471208.1]; BTUPI1EN2_LOCUS4294 [CAN4432285.1]; BTUPI1EN1_LOCUS4517 [CAN4462699.1]; BTUPI1EN1_LOCUS793 [CAN4458975.1]; BTUPI1EN2_LOCUS10936 [CAN4447639.1]; BTUPI1EN2_LOCUS1328 [CAN4426759.1]; BTUPI1EN1_LOCUS8166 [CAN4466348.1]; BTUPI1EN1_LOCUS11099 [CAN4469281.1]; BTUPI1EN1_LOCUS826 [CAN4459008.1]; BTUPI1EN2_LOCUS15590 [CAN4452293.1]; BTUPI1EN2_LOCUS7782 [CAN4444485.1]; BTUPI1EN2_LOCUS1648 [CAN4427130.1]; BTUPI1EN1_LOCUS15671 [CAN4473853.1]; BTUPI1EN2_LOCUS10607 [CAN4447310.1]; BTUPI1EN2_LOCUS12424 [CAN4449127.1]; BTUPI1EN1_LOCUS16024 [CAN4474206.1]; BTUPI1EN1_LOCUS12516 [CAN4470698.1]; BTUPI1EN1_LOCUS5801 [CAN4463983.1]; BTUPI1EN1_LOCUS15117 [CAN4473299.1]
GT29 (38): BTUPI1EN1_LOCUS6254 [CAN4464436.1]; BTUPI1EN2_LOCUS1518 [CAN4427000.1]; BTUPI1EN2_LOCUS5947 [CAN4439965.1]; BTUPI1EN2_LOCUS7098 (fragment) [CAN4443645.1]; BTUPI1EN1_LOCUS8009 [CAN4466191.1]; BTUPI1EN2_LOCUS16590 [CAN4453293.1]; BTUPI1EN1_LOCUS17634 [CAN4475816.1]; BTUPI1EN2_LOCUS6255 [CAN4440657.1]; BTUPI1EN1_LOCUS3547 [CAN4461729.1]; BTUPI1EN1_LOCUS17394 [CAN4475576.1]; BTUPI1EN1_LOCUS18380 [CAN4476562.1]; BTUPI1EN1_LOCUS8008 [CAN4466190.1]; BTUPI1EN1_LOCUS18483 [CAN4476665.1]; BTUPI1EN1_LOCUS17376 [CAN4475558.1]; BTUPI1EN2_LOCUS8971 [CAN4445674.1]; BTUPI1EN1_LOCUS7482 [CAN4465664.1]; BTUPI1EN1_LOCUS198 [CAN4458380.1]; BTUPI1EN1_LOCUS17377 [CAN4475559.1]; BTUPI1EN2_LOCUS16607 [CAN4453310.1]; BTUPI1EN1_LOCUS18216 [CAN4476398.1]; BTUPI1EN2_LOCUS13003 [CAN4449706.1]; BTUPI1EN2_LOCUS7540 [CAN4444243.1]; BTUPI1EN2_LOCUS1860 [CAN4428205.1]; BTUPI1EN1_LOCUS13640 [CAN4471822.1]; BTUPI1EN1_LOCUS1976 [CAN4460158.1]; BTUPI1EN1_LOCUS6701 [CAN4464883.1]; BTUPI1EN1_LOCUS9215 [CAN4467397.1]; BTUPI1EN2_LOCUS3349 [CAN4430618.1]; BTUPI1EN2_LOCUS16589 [CAN4453292.1]; BTUPI1EN1_LOCUS13449 [CAN4471631.1]; BTUPI1EN2_LOCUS7539 [CAN4444242.1]; BTUPI1EN2_LOCUS12821 [CAN4449524.1]; BTUPI1EN2_LOCUS198 [CAN4424255.1]; BTUPI1EN1_LOCUS1620 [CAN4459802.1]; BTUPI1EN2_LOCUS5945 [CAN4439963.1]; BTUPI1EN2_LOCUS2565 [CAN4428931.1]; BTUPI1EN1_LOCUS6253 [CAN4464435.1]; BTUPI1EN1_LOCUS2743 [CAN4460925.1]
GT31 (34): BTUPI1EN2_LOCUS6737 [CAN4442719.1]; BTUPI1EN1_LOCUS6155 [CAN4464337.1]; BTUPI1EN2_LOCUS16423 (fragment) [CAN4453126.1]; BTUPI1EN2_LOCUS15357 [CAN4452060.1]; BTUPI1EN2_LOCUS5358 [CAN4436282.1]; BTUPI1EN2_LOCUS3902 [CAN4431637.1]; BTUPI1EN1_LOCUS8724 [CAN4466906.1]; BTUPI1EN2_LOCUS13489 [CAN4450192.1]; BTUPI1EN2_LOCUS5847 [CAN4439845.1]; BTUPI1EN1_LOCUS2329 [CAN4460511.1]; BTUPI1EN2_LOCUS7343 [CAN4443929.1]; BTUPI1EN1_LOCUS12498 [CAN4470680.1]; BTUPI1EN2_LOCUS11898 [CAN4448601.1]; BTUPI1EN1_LOCUS2272 [CAN4460454.1]; BTUPI1EN2_LOCUS2592 [CAN4428958.1]; BTUPI1EN1_LOCUS4834 [CAN4463016.1]; BTUPI1EN2_LOCUS1441 [CAN4426923.1]; BTUPI1EN1_LOCUS4041 [CAN4462223.1]; BTUPI1EN1_LOCUS14152 [CAN4472334.1]; BTUPI1EN1_LOCUS1539 [CAN4459721.1]; BTUPI1EN1_LOCUS16031 [CAN4474213.1]; BTUPI1EN2_LOCUS2141 [CAN4428486.1]; BTUPI1EN2_LOCUS10512 [CAN4447215.1]; BTUPI1EN2_LOCUS7682 [CAN4444385.1]; BTUPI1EN1_LOCUS6446 [CAN4464628.1]; BTUPI1EN1_LOCUS7858 [CAN4466040.1]; BTUPI1EN2_LOCUS4739 [CAN4433893.1]; BTUPI1EN1_LOCUS10987 [CAN4469169.1]; BTUPI1EN1_LOCUS2715 [CAN4460897.1]; BTUPI1EN2_LOCUS10966 [CAN4447669.1]; BTUPI1EN1_LOCUS5899 [CAN4464081.1]; BTUPI1EN1_LOCUS11496 [CAN4469678.1]; BTUPI1EN1_LOCUS2411 [CAN4460593.1]; BTUPI1EN2_LOCUS2267 [CAN4428612.1]
GT31+GT7 (7): BTUPI1EN1_LOCUS18781 [CAN4476963.1]; BTUPI1EN1_LOCUS15986 [CAN4474168.1]; BTUPI1EN2_LOCUS3323 [CAN4430566.1]; BTUPI1EN2_LOCUS1773 [CAN4427264.1]; BTUPI1EN1_LOCUS3518 [CAN4461700.1]; BTUPI1EN2_LOCUS15396 [CAN4452099.1]; BTUPI1EN1_LOCUS1877 [CAN4460059.1]
GT32 (10): BTUPI1EN1_LOCUS13737 [CAN4471919.1]; BTUPI1EN1_LOCUS2073 [CAN4460255.1]; BTUPI1EN2_LOCUS1948 [CAN4428293.1]; BTUPI1EN1_LOCUS13738 [CAN4471920.1]; BTUPI1EN2_LOCUS13094 [CAN4449797.1]; BTUPI1EN2_LOCUS13093 [CAN4449796.1]; BTUPI1EN2_LOCUS13096 [CAN4449799.1]; BTUPI1EN1_LOCUS13740 [CAN4471922.1]; BTUPI1EN2_LOCUS13095 [CAN4449798.1]; BTUPI1EN1_LOCUS13739 [CAN4471921.1]
GT33 (2): BTUPI1EN1_LOCUS5099 [CAN4463281.1]; BTUPI1EN2_LOCUS4488 [CAN4433179.1]
GT35 (4): BTUPI1EN1_LOCUS14638 [CAN4472820.1]; BTUPI1EN2_LOCUS10548 [CAN4447251.1]; BTUPI1EN2_LOCUS13948 [CAN4450651.1]; BTUPI1EN1_LOCUS11026 [CAN4469208.1]
GT41 (2): BTUPI1EN2_LOCUS3754 [CAN4431489.1]; BTUPI1EN1_LOCUS4189 [CAN4462371.1]
GT43 (6): BTUPI1EN2_LOCUS6308 [CAN4440905.1]; BTUPI1EN1_LOCUS7535 [CAN4465717.1]; BTUPI1EN2_LOCUS8920 [CAN4445623.1]; BTUPI1EN1_LOCUS11980 [CAN4470162.1]; BTUPI1EN1_LOCUS9272 [CAN4467454.1]; BTUPI1EN2_LOCUS11422 [CAN4448125.1]
GT47+GT64 (8): BTUPI1EN1_LOCUS12254 [CAN4470436.1]; BTUPI1EN2_LOCUS263 [CAN4424376.1]; BTUPI1EN2_LOCUS9218 [CAN4445921.1]; BTUPI1EN2_LOCUS14573 [CAN4451276.1]; BTUPI1EN2_LOCUS11686 [CAN4448389.1]; BTUPI1EN1_LOCUS269 [CAN4458451.1]; BTUPI1EN1_LOCUS15277 [CAN4473459.1]; BTUPI1EN1_LOCUS9459 [CAN4467641.1]
GT50 (2): BTUPI1EN2_LOCUS10985 [CAN4447688.1]; BTUPI1EN1_LOCUS11516 (fragment) [CAN4469698.1]
GT54+CBM94 (10): BTUPI1EN2_LOCUS13264 [CAN4449967.1]; BTUPI1EN1_LOCUS12704 [CAN4470886.1]; BTUPI1EN2_LOCUS4250 [CAN4432155.1]; BTUPI1EN1_LOCUS13912 [CAN4472094.1]; BTUPI1EN1_LOCUS9708 [CAN4467890.1]; BTUPI1EN1_LOCUS6756 [CAN4464938.1]; BTUPI1EN2_LOCUS9523 [CAN4446226.1]; BTUPI1EN1_LOCUS4466 [CAN4462648.1]; BTUPI1EN2_LOCUS12103 [CAN4448806.1]; BTUPI1EN2_LOCUS7044 [CAN4443591.1]
GT57 (4): BTUPI1EN2_LOCUS6552 [CAN4442346.1]; BTUPI1EN2_LOCUS16778 [CAN4453481.1]; BTUPI1EN1_LOCUS17564 [CAN4475746.1]; BTUPI1EN1_LOCUS7284 [CAN4465466.1]
GT58 (2): BTUPI1EN2_LOCUS2169 [CAN4428514.1]; BTUPI1EN1_LOCUS2303 (fragment) [CAN4460485.1]
GT59 (2): BTUPI1EN1_LOCUS14376 [CAN4472558.1]; BTUPI1EN2_LOCUS13700 [CAN4450403.1]
GT61 (4): BTUPI1EN2_LOCUS3156 [CAN4430083.1]; BTUPI1EN2_LOCUS1258 [CAN4426580.1]; BTUPI1EN1_LOCUS1332 [CAN4459514.1]; BTUPI1EN1_LOCUS3330 [CAN4461512.1]
GT64 (2): BTUPI1EN1_LOCUS17250 [CAN4475432.1]; BTUPI1EN2_LOCUS16464 [CAN4453167.1]
GT65 (2): BTUPI1EN2_LOCUS5073 [CAN4435478.1]; BTUPI1EN1_LOCUS5352 [CAN4463534.1]
GT66 (4): BTUPI1EN2_LOCUS1273 [CAN4426607.1]; BTUPI1EN1_LOCUS1348 [CAN4459530.1]; BTUPI1EN1_LOCUS9223 [CAN4467405.1]; BTUPI1EN2_LOCUS8964 [CAN4445667.1]
GT68 (2): BTUPI1EN1_LOCUS16371 [CAN4474553.1]; BTUPI1EN2_LOCUS15025 [CAN4451728.1]
GT76 (2): BTUPI1EN1_LOCUS9440 [CAN4467622.1]; BTUPI1EN2_LOCUS9236 [CAN4445939.1]
GT90 (2): BTUPI1EN2_LOCUS6115 [CAN4440356.1]; BTUPI1EN1_LOCUS7713 [CAN4465895.1]
GT92 (2): BTUPI1EN2_LOCUS7735 [CAN4444438.1]; BTUPI1EN1_LOCUS7803 [CAN4465985.1]
GT98 (6): BTUPI1EN2_LOCUS346 [CAN4424459.1]; BTUPI1EN2_LOCUS2679 [CAN4429047.1]; BTUPI1EN1_LOCUS2617 [CAN4460799.1]; BTUPI1EN2_LOCUS1173 [CAN4426495.1]; BTUPI1EN1_LOCUS1227 [CAN4459409.1]; BTUPI1EN1_LOCUS362 [CAN4458544.1]
GT105 (7): BTUPI1EN2_LOCUS13256 [CAN4449959.1]; BTUPI1EN2_LOCUS13124 (fragment) [CAN4449827.1]; BTUPI1EN1_LOCUS13902 [CAN4472084.1]; BTUPI1EN1_LOCUS6842 [CAN4465024.1]; BTUPI1EN1_LOCUS13917 [CAN4472099.1]; BTUPI1EN2_LOCUS6964 [CAN4443388.1]; BTUPI1EN1_LOCUS13769 [CAN4471951.1]
GT109 (1): BTUPI1EN1_LOCUS18436 [CAN4476618.1]
GT110 (2): BTUPI1EN2_LOCUS13164 [CAN4449867.1]; BTUPI1EN1_LOCUS13814 [CAN4471996.1]
GT117 (2): BTUPI1EN2_LOCUS13993 [CAN4450696.1]; BTUPI1EN1_LOCUS14680 [CAN4472862.1]
GTnc (10): BTUPI1EN2_LOCUS15563 [CAN4452266.1]; BTUPI1EN1_LOCUS6834 [CAN4465016.1]; BTUPI1EN1_LOCUS2196 (fragment) [CAN4460378.1]; BTUPI1EN1_LOCUS8616 [CAN4466798.1]; BTUPI1EN1_LOCUS7172 [CAN4465354.1]; BTUPI1EN1_LOCUS15808 [CAN4473990.1]; BTUPI1EN2_LOCUS2065 (fragment) [CAN4428410.1]; BTUPI1EN2_LOCUS8236 [CAN4444939.1]; BTUPI1EN2_LOCUS6974 [CAN4443406.1]; BTUPI1EN2_LOCUS6659 (fragment) [CAN4442564.1]
PLnc (2): BTUPI1EN2_LOCUS11219 [CAN4447922.1]; BTUPI1EN2_LOCUS682 [CAN4425025.1]
CE9 (2): BTUPI1EN1_LOCUS5125 [CAN4463307.1]; BTUPI1EN2_LOCUS4465 [CAN4433090.1]
CE20 (2): BTUPI1EN1_LOCUS9234 [CAN4467416.1]; BTUPI1EN2_LOCUS8953 [CAN4445656.1]
AA3 (2): BTUPI1EN1_LOCUS3177 [CAN4461359.1]; BTUPI1EN2_LOCUS3016 [CAN4429943.1]
CBM13 (1): BTUPI1EN2_LOCUS6091 [CAN4440312.1]
CBM20 (6): BTUPI1EN1_LOCUS11540 [CAN4469722.1]; BTUPI1EN2_LOCUS11010 [CAN4447713.1]; BTUPI1EN1_LOCUS10996 [CAN4469178.1]; BTUPI1EN2_LOCUS11993 [CAN4448696.1]; BTUPI1EN1_LOCUS12588 [CAN4470770.1]; BTUPI1EN2_LOCUS10519 (fragment) [CAN4447222.1]
CBM21 (14): BTUPI1EN1_LOCUS10639 [CAN4468821.1]; BTUPI1EN1_LOCUS16676 [CAN4474858.1]; BTUPI1EN1_LOCUS14033 [CAN4472215.1]; BTUPI1EN2_LOCUS12322 [CAN4449025.1]; BTUPI1EN2_LOCUS13372 [CAN4450075.1]; BTUPI1EN1_LOCUS954 [CAN4459136.1]; BTUPI1EN1_LOCUS12932 [CAN4471114.1]; BTUPI1EN2_LOCUS4959 [CAN4435350.1]; BTUPI1EN1_LOCUS5236 [CAN4463418.1]; BTUPI1EN2_LOCUS15901 [CAN4452604.1]; BTUPI1EN1_LOCUS2845 [CAN4461027.1]; BTUPI1EN2_LOCUS2465 [CAN4428831.1]; BTUPI1EN2_LOCUS10356 [CAN4447059.1]; BTUPI1EN2_LOCUS910 [CAN4425867.1]
CBM48 (4): BTUPI1EN2_LOCUS16356 [CAN4453059.1]; BTUPI1EN2_LOCUS5534 [CAN4437210.1]; BTUPI1EN1_LOCUS5715 [CAN4463897.1]; BTUPI1EN1_LOCUS17136 [CAN4475318.1]
CBM48+GH13 (2): BTUPI1EN2_LOCUS6132 [CAN4440373.1]; BTUPI1EN1_LOCUS7696 [CAN4465878.1]
CBM50 (4): BTUPI1EN1_LOCUS3647 [CAN4461829.1]; BTUPI1EN1_LOCUS10545 [CAN4468727.1]; BTUPI1EN2_LOCUS3453 [CAN4430826.1]; BTUPI1EN2_LOCUS9890 [CAN4446593.1]
CBM57 (2): BTUPI1EN2_LOCUS5555 [CAN4437377.1]; BTUPI1EN1_LOCUS5692 [CAN4463874.1]